methyl indole-3-acetate interconversion

Organism: Zea mays M37W
Source: MaizeGDB_E2P2_M37W E2P2 pathway table (computationally predicted pathway/genome database)

Identifier: PWY0A-6303
Synonyms: MeIAA interconversion; Methyl IAA biosynthesis; MeIAA biosynthesis
Pathway class: Auxin Biosynthesis
Linked pathways: (indol-3-yl)acetate -> indole-3-acetate biosynthesis II
Evidence in the reference record: experimental
References: PMID 16169896, 18467465, 19369216

Summary (from the reference record of this pathway):
Indole-3-acetic acid (IAA) is an abundant form of the potent phytohormone auxin. It affects many aspects of plant growth and development and also participates in responses to biotic and abiotic stimuli [PMID 15749753, 18541211]. IAA can be conjugated to a number of small molecules, including sugars and amino acids and it can be modified with additional functional groups, including a methyl group. All of these additions, including methylation, can affect the biological activity and biochemical properties of this important hormone [PMID 15749753]. The biological relevance of methyl IAA (MeIAA) is still under investigation. The addition of a methyl group to IAA converts it from an acid to a nonpolar compound and should enable it to cross membranes more easily. [PMID 18467465]. Some experiments suggest that MeIAA is an inactive form of IAA [PMID 18467465]. On the other hand, several studies have shown that the exogenous application of MeIAA can cause auxin-like phenotypic changes in plants, and, in some cases, the phenotypes are even stronger than when IAA is applied directly [PMID 16169896, 17926040]. Therefore, if MeIAA is inactive, this suggests that plants must have adequate levels of MeIAA methylesterase activity to convert exogenously applied MeIAA to IAA. Endogenous MeIAA, like methyl salicylate [PMID 17916738], may be a transport form of the hormone that is moved from its site of production to a site of auxin activity and then transformed into active IAA by methylesterases [PMID 18467465]. MeIAA is difficult to detect in plants [PMID 16169896, 18467465], and this compound only accumulates at very low levels in Arabidopsis [PMID 18367217] however it has been observed in a number of plant species (catalogued in KNApSAcK). In addition, the phenotypic effects caused by changes the levels of IAMT or MES activity in plants argue that this pathway is important for normal plant growth and development [PMID 16169896, 18467465]. Additional work will be needed to clarify the biological role of MeIAA and to identify the taxonomic distribution of this pathway that can reversibly methylate an important regulator of plant growth, development, and environmental response. Please note: Neither MeIAA nor MeIAA methylesterase activity have been experimentally verified in Populus trichocarpa or Picea glauca even though both have active IAA methyltransferases [PMID 17499822, 19369216]. However, it seems likely that the back reaction occurs. Notably, Populus trichocarpa and other Picea species do have predicted proteins with high similarity to the MeIAA methylesterase from Arabidopsis.

Steps:
1. S-adenosyl-L-methionine + (indol-3-yl)acetate => methyl (indol-3-yl)acetate + S-adenosyl-L-homocysteine (EC 2.1.1.278; RXN-9825)
   no enzyme is linked to this step in the database
   follows step 2
2. methyl (indol-3-yl)acetate + H2O => (indol-3-yl)acetate + methanol (EC 3.1.1.1; RXN0A-10711)
   enzyme: carboxylesterase, encoded by Zm00032ab011210, Zm00032ab039280, Zm00032ab039290, Zm00032ab041510, Zm00032ab053510, Zm00032ab066630, Zm00032ab069280, Zm00032ab094340, Zm00032ab097430, Zm00032ab102250, Zm00032ab104130, Zm00032ab104150, Zm00032ab104160, Zm00032ab115370, Zm00032ab115380, Zm00032ab120400, Zm00032ab120420, Zm00032ab120590, Zm00032ab122590, Zm00032ab122820, Zm00032ab122830, Zm00032ab125730, Zm00032ab126990, Zm00032ab127010, Zm00032ab135510, Zm00032ab136220, Zm00032ab148220, Zm00032ab151160, Zm00032ab166820, Zm00032ab185810, Zm00032ab185950, Zm00032ab191600, Zm00032ab201840, Zm00032ab201850, Zm00032ab209100, Zm00032ab210130, Zm00032ab211540, Zm00032ab220610, Zm00032ab229070, Zm00032ab232780, Zm00032ab236540, Zm00032ab245840, Zm00032ab246550, Zm00032ab247430, Zm00032ab252780, Zm00032ab282670, Zm00032ab282680, Zm00032ab282700, Zm00032ab287040, Zm00032ab289660, Zm00032ab296920, Zm00032ab300150, Zm00032ab300280, Zm00032ab300290, Zm00032ab304970, Zm00032ab307210, Zm00032ab313290, Zm00032ab313310, Zm00032ab313340, Zm00032ab313360, Zm00032ab313370, Zm00032ab321680, Zm00032ab323240, Zm00032ab329540, Zm00032ab329750, Zm00032ab329770, Zm00032ab329780, Zm00032ab329840, Zm00032ab329850, Zm00032ab342130, Zm00032ab344120, Zm00032ab344130, Zm00032ab344160, Zm00032ab344180, Zm00032ab344190, Zm00032ab344570, Zm00032ab351230, Zm00032ab351240, Zm00032ab353470, Zm00032ab353480, Zm00032ab353490, Zm00032ab353510, Zm00032ab353520, Zm00032ab353530, Zm00032ab353590, Zm00032ab357880, Zm00032ab365500, Zm00032ab365670, Zm00032ab366650, Zm00032ab366660, Zm00032ab381380, Zm00032ab384060, Zm00032ab388890, Zm00032ab388900, Zm00032ab392590, Zm00032ab392640, Zm00032ab399710, Zm00032ab415260, Zm00032ab442970

Genes (99): Zm00032ab011210, Zm00032ab039280, Zm00032ab039290, Zm00032ab041510, Zm00032ab053510, Zm00032ab066630, Zm00032ab069280, Zm00032ab094340, Zm00032ab097430, Zm00032ab102250, Zm00032ab104130, Zm00032ab104150, Zm00032ab104160, Zm00032ab115370, Zm00032ab115380, Zm00032ab120400, Zm00032ab120420, Zm00032ab120590, Zm00032ab122590, Zm00032ab122820, Zm00032ab122830, Zm00032ab125730, Zm00032ab126990, Zm00032ab127010, Zm00032ab135510, Zm00032ab136220, Zm00032ab148220, Zm00032ab151160, Zm00032ab166820, Zm00032ab185810, Zm00032ab185950, Zm00032ab191600, Zm00032ab201840, Zm00032ab201850, Zm00032ab209100, Zm00032ab210130, Zm00032ab211540, Zm00032ab220610, Zm00032ab229070, Zm00032ab232780, Zm00032ab236540, Zm00032ab245840, Zm00032ab246550, Zm00032ab247430, Zm00032ab252780, Zm00032ab282670, Zm00032ab282680, Zm00032ab282700, Zm00032ab287040, Zm00032ab289660, Zm00032ab296920, Zm00032ab300150, Zm00032ab300280, Zm00032ab300290, Zm00032ab304970, Zm00032ab307210, Zm00032ab313290, Zm00032ab313310, Zm00032ab313340, Zm00032ab313360, Zm00032ab313370, Zm00032ab321680, Zm00032ab323240, Zm00032ab329540, Zm00032ab329750, Zm00032ab329770, Zm00032ab329780, Zm00032ab329840, Zm00032ab329850, Zm00032ab342130, Zm00032ab344120, Zm00032ab344130, Zm00032ab344160, Zm00032ab344180, Zm00032ab344190, Zm00032ab344570, Zm00032ab351230, Zm00032ab351240, Zm00032ab353470, Zm00032ab353480, Zm00032ab353490, Zm00032ab353510, Zm00032ab353520, Zm00032ab353530, Zm00032ab353590, Zm00032ab357880, Zm00032ab365500, Zm00032ab365670, Zm00032ab366650, Zm00032ab366660, Zm00032ab381380, Zm00032ab384060, Zm00032ab388890, Zm00032ab388900, Zm00032ab392590, Zm00032ab392640, Zm00032ab399710, Zm00032ab415260, Zm00032ab442970
